A KEGG organism pathway
Organism: Cardiocondyla obscurior (Eukaryotes > Animals > Insects > Hymenoptera)
Genes are placed on KEGG's reference pathway by orthology. The organism may not use every step.
Only part of this genome's gene assignments is listed here.

Reactions
  Thiamin monophosphate => Thiamine. Thiamin monophosphate + H2O <=> Thiamine + Orthophosphate (R02135, EC 3.1.3.1, 3.1.3.2). Catalysed by alkaline phosphatase: 139103293, 139103453; low molecular weight phosphotyrosine protein phosphatase: 139106570.
  Thiamine => Thiamin diphosphate. ATP + Thiamine <=> AMP + Thiamin diphosphate (R00619, EC 2.7.6.2). Catalysed by thiamine pyrophosphokinase: 139103760.
  Thiamin diphosphate => Thiamin monophosphate. Thiamin diphosphate + H2O <=> Thiamin monophosphate + Orthophosphate (R00615, EC 3.6.1.15). Catalysed by nucleoside-triphosphatase: 139113877.
  Thiamin diphosphate => Thiamin triphosphate. Thiamin diphosphate + ADP <=> Thiamin triphosphate + AMP (R11319, EC 2.7.4.3). Catalysed by adenylate kinase: Ak2 (139105695), Ak1 (139113229).
  [Enzyme]-cysteine + L-Cysteine => [Enzyme]-S-sulfanylcysteine. [Enzyme]-cysteine + L-Cysteine <=> [Enzyme]-S-sulfanylcysteine + L-Alanine (R07460, EC 2.8.1.7). Catalysed by cysteine desulfurase: Nfs1 (139112158).

The pathway described above: Thiamine metabolism - Cardiocondyla obscurior
KEGG pathway cobs00730
Class: Metabolism > Metabolism of cofactors and vitamins
